Secondary metabolism > terpenoids > terpene biosynthesis > mono-/sesquiterpene-/diterpene synthase
Aquilegia oxysepala, MapMan bin assignment (PLAZA 5.0)

Identifier: 9.1.4.2
Parent bin: Secondary metabolism > terpenoids > terpene biosynthesis

Genes assigned to this bin (28):
Aqoxy4G01906, Aqoxy4G01904, Aqoxy1G04168, Aqoxy4G01898, Aqoxy4G01900, Aqoxy7G04166, Aqoxy4G01917, Aqoxy4G01085, Aqoxy151s002, Aqoxy1G03643, Aqoxy7G02682, Aqoxy4G01123, Aqoxy4G00821, Aqoxy4G01915, Aqoxy4G01082, Aqoxy1G04006, Aqoxy1G03710, Aqoxy1G03774, Aqoxy5G03709, Aqoxy1G03835, Aqoxy4G01907, Aqoxy7G02894, Aqoxy4G01916, Aqoxy7G02897, Aqoxy1G03723,
Aqoxy4G00272, Aqoxy6G01247, Aqoxy4G01908
